Organism: Musa acuminata
Source: MapMan bin assignment (PLAZA 5.0)

Xyloglucan (57):
Ma00_g00730, Ma00_g04430, Ma01_g02080, Ma01_g14300, Ma01_g17640, Ma02_g02960, Ma02_g12930, Ma03_g06880, Ma03_g10120, Ma03_g23880, Ma03_g29290, Ma04_g02130, Ma04_g05930, Ma04_g11990, Ma04_g22920, Ma04_g29650, Ma04_g31830, Ma04_g33230, Ma04_g38760, Ma05_g01870, Ma05_g16870, Ma05_g17650, Ma06_g03600, Ma06_g20060, Ma06_g29550,
Ma06_g29860, Ma06_g31890, Ma06_g32190, Ma07_g00740, Ma07_g12840, Ma07_g12850, Ma07_g12860, Ma07_g16000, Ma07_g20970, Ma08_g11790, Ma08_g12580, Ma08_g13100, Ma08_g23120, Ma08_g23980, Ma09_g01870, Ma09_g14670, Ma09_g14680, Ma09_g20470, Ma09_g24090, Ma09_g27690, Ma09_g27700, Ma10_g01560, Ma10_g09350, Ma10_g11780, Ma10_g11790,
Ma10_g15600, Ma10_g25060, Ma11_g01840, Ma11_g02260, Ma11_g02990, Ma11_g19690, Ma11_g24470

Xylan (87):
Ma07_g24880, Ma08_g01790, Ma11_g22970, Ma11_g19010, Ma05_g14150, Ma11_g22090, Ma05_g07090, Ma07_g26630, Ma04_g30890, Ma10_g06250, Ma09_g07740, Ma02_g24680, Ma05_g08190, Ma11_g05090, Ma03_g09800, Ma03_g20560, Ma11_g01830, Ma06_g19880, Ma02_g01670, Ma11_g17920, Ma06_g37560, Ma01_g06620, Ma10_g29620, Ma07_g15470, Ma08_g09490,
Ma09_g10990, Ma05_g12220, Ma05_g14630, Ma10_g25290, Ma01_g22020, Ma08_g10560, Ma03_g19420, Ma07_g03120, Ma03_g12800, Ma04_g26890, Ma11_g23070, Ma10_g05370, Ma04_g28660, Ma03_g25610, Ma02_g16300, Ma04_g19170, Ma01_g07430, Ma10_g23040, Ma08_g29650, Ma07_g11840, Ma08_g13130, Ma05_g30740, Ma08_g32960, Ma01_g17830, Ma06_g09750,
Ma03_g01640, Ma06_g17270, Ma10_g04340, Ma06_g31930, Ma09_g26920, Ma06_g18860, Ma04_g15870, Ma08_g05850, Ma10_g04280, Ma08_g21850, Ma04_g27490, Ma06_g31870, Ma08_g19860, Ma11_g23560, Ma02_g17210, Ma11_g00410, Ma06_g28870, Ma06_g34200, Ma04_g17330, Ma02_g24240, Ma10_g20100, Ma09_g04290, Ma04_g21450, Ma09_g09420, Ma05_g11960,
Ma07_g19790, Ma11_g21240, Ma08_g10190, Ma08_g21920, Ma03_g18360, Ma06_g36530, Ma05_g30540, Ma04_g19340, Ma08_g29890, Ma06_g11610, Ma01_g09240, Ma07_g15460

Heteromannan (50):
Ma03_g14070 Ma01_g23510 Ma03_g13670 Ma07_g19410 Ma03_g31230 Ma06_g14180 Ma01_g18500 Ma09_g07900 Ma04_g02940 Ma06_g04300 Ma05_g06560 Ma10_g26210 Ma05_g04640 Ma10_g15510 Ma10_g11450 Ma10_g18740 Ma03_g31240 Ma10_g14200 Ma03_g01730 Ma06_g30700 Ma11_g08690 Ma01_g06190 Ma10_g06780 Ma06_g14920 Ma04_g07900
Ma02_g22150 Ma07_g22600 Ma06_g14200 Ma04_g04560 Ma06_g32220 Ma03_g11920 Ma05_g18900 Ma10_g30910 Ma02_g07580 Ma08_g20950 Ma05_g24770 Ma00_g02200 Ma06_g09180 Ma10_g21840 Ma05_g09020 Ma11_g21750 Ma07_g21060 Ma02_g17080 Ma06_g28950 Ma03_g09550 Ma03_g25420 Ma04_g24730 Ma09_g27610 Ma09_g06660 Ma01_g23540

Mixed-linked glucan (1):
Ma09_g08420

Arabinogalactan (22):
Ma01_g15910, Ma01_g20310, Ma01_g22450, Ma04_g30180, Ma04_g39920, Ma05_g00620, Ma05_g25440, Ma05_g26970, Ma06_g07060, Ma06_g14830, Ma07_g00250, Ma07_g13960, Ma07_g17370, Ma08_g07580, Ma08_g08140, Ma08_g23880, Ma08_g33350, Ma09_g30870, Ma10_g02190, Ma10_g15620, Ma10_g21660, Ma11_g13650

MapMan bin: Cell wall organisation > hemicellulose
Identifier: 21.2
Parent bin: Cell wall organisation
Child terms with annotated genes: Cell wall organisation > hemicellulose > xyloglucan (57); Cell wall organisation > hemicellulose > xylan (87); Cell wall organisation > hemicellulose > heteromannan (50); Cell wall organisation > hemicellulose > mixed-linked glucan (1); Cell wall organisation > hemicellulose > arabinogalactan (22)
